L-arginine degradation via ADI pathway in Lactococcus garvieae Lg2

Class: Amino-acid degradation. Proteins placed by automatic annotation (unreviewed entries).

Sub-pathway: carbamoyl phosphate from L-arginine
Step 1 of 2: arginine deiminase (EC 3.5.3.6). Genes: arcA (LCGL_0089, F9VGR6)
  L-arginine + H2O = L-citrulline + NH4(+) [RHEA:19597]
